Cell cycle organisation > mitosis and meiosis > metaphase to anaphase transition > Anaphase-Promoting Complex/Cyclosome (APC/C)-dependent ubiquitination > APC/C E3 ubiquitin protein ligase complex > catalytic core subcomplex > component APC11
Asparagus officinalis, MapMan bin assignment (PLAZA 5.0)

Identifier: 13.3.3.1.1.3.3
Parent bin: Cell cycle organisation > mitosis and meiosis > metaphase to anaphase transition > Anaphase-Promoting Complex/Cyclosome (APC/C)-dependent ubiquitination > APC/C E3 ubiquitin protein ligase complex > catalytic core subcomplex

Genes assigned to this bin (1):
- evm.TU.AsparagusV1_05.144.V1.1
